Alanine, aspartate and glutamate metabolism in Robertkochia solimangrovi
Subsystem of 2213046.3 (emmamglass/ProbioticsAndWomensHealth), a genome-scale metabolic model of Robertkochia solimangrovi. It holds 19 reactions and 37 genes.
The model file names no subsystems; reactions are grouped by the subsystem or pathway that their identifiers have in BiGG, VMH, KEGG or MetaCyc, so a group may be only a fragment of its pathway.
The model names genes by KEGG entries, such as hgn:E6W36_08880. These are probably homologs, not this organism's own genes.

1. 2-Oxosuccinamate amidohydrolase (rxn24177_c), EC 3.5.1.-, 3.5.1.3
   2-Oxosuccinamate + H2O ⇌ Oxaloacetate + NH3  (cytosol)
   Genes: hgn:E6W36_08880 or mcub:MCBB_0803 or cthm:CFE_0449 or tmp:F9Y86_08410 or phar:NCTC13077_01565

2. 2-oxoglutarate-glutamate aminotransferase (rxn30355_c), EC 2.6.1.1
   2-Oxoglutarate + L-Aspartate ⇌ L-Glutamate + Oxaloacetate  (cytosol)
   Genes: gaa:HX109_02580 or gaa:HX109_09950

3. (S)-1-Pyrroline-5-Carboxylate:Nadp+ Oxidoreductase (rxn33563_c), EC 1.5.1.12
   1-Pyrroline-5-carboxylate + 2 H2O + NADP ⇌ NADPH + L-Glutamate + H+  (cytosol)
   Genes: gaa:HX109_09970 or cyb:CYB_0516

4. 1-Pyrroline-5-Carboxylate Dehydrogenase (rxn32901_c), EC 1.5.1.12
   2 H2O + NAD + 1-Pyrroline-5-carboxylate ⇌ NADH + L-Glutamate + H+  (cytosol)
   Genes: gaa:HX109_09970 or cyb:CYB_0516

5. Glucosamine--Fructose-6-Phosphate Aminotransferase (Isomerizing) (rxn32371_c), EC 2.6.1.16
   L-Glutamine + D-fructose-6-phosphate ⇌ L-Glutamate + D-Glucosamine phosphate  (cytosol)
   Genes: gaa:HX109_04385 or kbs:EPA93_33175 or red:roselon_00100

6. Glutamate Dehydrogenase 2 (rxn27887_c), EC 1.4.1.3, 1.4.1.4
   H2O + NADP + L-Glutamate ⇌ NADPH + NH3 + 2-Oxoglutarate + H+  (cytosol)
   Genes: gaa:HX109_07180 or gaa:HX109_08280 or rev:HUE57_11660 or dpr:Despr_2778 or gaa:HX109_08285 or mbj:KQ51_01037 or ntr:B0W44_05545

7. 2-Oxoglutaramate amidohydrolase (rxn31885_c), EC 3.5.1.-, 3.5.1.111, 3.5.1.3
   2-Oxoglutaramate + H2O ⇌ NH3 + 2-Oxoglutarate  (cytosol)
   Genes: hgn:E6W36_08880 or mcub:MCBB_0803 or cthm:CFE_0449 or tmp:F9Y86_08410 or phar:NCTC13077_01565

8. GOGAT (rxn27889_c), EC 1.4.1.13
   NADP + 2 L-Glutamate ⇌ NADPH + 2-Oxoglutarate + L-Glutamine + H+  (cytosol)
   Genes: gaa:HX109_08280 or rev:HUE57_11660 or gaa:HX109_08285

9. L-Glutamate:NAD+ oxidoreductase (deaminating) (rxn19827_c), EC 1.4.1.2, 1.4.1.3, 1.4.1.4
   H2O + NAD + L-Glutamate ⇌ NADH + NH3 + 2-Oxoglutarate + H+  (cytosol)
   Genes: ntr:B0W44_05545

10. GLUN (rxn30680_c), EC 3.5.1.2, 3.5.1.38, 6.3.5.4
   H2O + L-Glutamine → NH3 + L-Glutamate  (cytosol)
   Genes: gaa:HX109_01205 or fop:FNB79_10110 or haxi:HAALTHF_04080n or gaa:HX109_02720

11. Glutamate-Ammonia Ligase (rxn19836_c), EC 6.3.1.2
   ATP + NH3 + L-Glutamate → ADP + Phosphate + L-Glutamine + H+  (cytosol)
   Genes: gaa:HX109_02085 or fbc:FB2170_01327

12. AS (rxn38046_c), EC 6.3.5.4
   H2O + ATP + L-Aspartate + L-Glutamine → L-Asparagine + PPi + AMP + L-Glutamate + 2 H+  (cytosol)
   Genes: syi:SB49_07835

13. ASNN (rxn30618_c), EC 3.5.1.1, 3.5.1.38
   H2O + L-Asparagine → NH3 + L-Aspartate  (cytosol)
   Genes: oan:Oant_0630 or gaa:HX109_04605 or ftn:FTN_0588 or fpj:LA02_1862

14. ARGSS (rxn27717_c), EC 6.3.4.5
   Citrulline + ATP + L-Aspartate → PPi + AMP + 2 H+ + L-Argininosuccinate  (cytosol)
   Genes: bmm:MADAR_302 or gaa:HX109_14480

15. 2-(Nomega-L-arginino)succinate arginine-lyase (fumarate-forming) (rxn27716_c), EC 4.3.2.1
   L-Argininosuccinate ⇌ L-Arginine + Fumarate  (cytosol)
   Genes: emar:D1013_18250

16. L-ASPARTATE-OXIDASE-RXN (rxn32053_c), EC 1.4.3.16, 1.4.3.2
   H2O + O2 + L-Aspartate → NH3 + H2O2 + Oxaloacetate  (cytosol)
   Genes: sze:AW14_04210

17. Succinate-Semialdehyde Dehydrogenase (Nad(P)+) (rxn32195_c), EC 1.2.1.16, 1.2.1.79
   4-Oxobutanoate + H2O + NADP ⇌ NADPH + Succinate + 2 H+  (cytosol)
   Genes: gaa:HX109_14665

18. Succinate-semialdehyde dehydrogenase (rxn31894_c), EC 1.2.1.16, 1.2.1.24
   H2O + NAD + 4-Oxobutanoate ⇌ NADH + Succinate + 2 H+  (cytosol)
   Genes: gaa:HX109_14665

19. L-Alanine:NAD+ oxidoreductase (deaminating) (rxn00278_c), EC 1.4.1.1
   H2O + NAD + L-Alanine ⇌ NADH + NH3 + Pyruvate + H+  (cytosol)
   Genes: gaa:HX109_14870 or gaa:HX109_05790